Tricarboxylic acid cycle in Musa balbisiana

Class: Carbohydrate metabolism. Proteins placed by automatic annotation (unreviewed entries).

Sub-pathway: succinate from succinyl-CoA (ligase route)
Step 1 of 1: succinate--CoA ligase (ADP-forming) (EC 6.2.1.5). Genes: C4D60_Mb02t13440 (A0A4S8IAF2), C4D60_Mb08t14340 (A0A4S8K3P9), C4D60_Mb08t19720 (A0A4S8K518)
  succinate + ATP + CoA = succinyl-CoA + ADP + phosphate [RHEA:17661]

Sub-pathway: fumarate from succinate (eukaryal route)
Step 1 of 1: succinate dehydrogenase (EC 1.3.5.1). Genes: C4D60_Mb06t32440 (A0A4S8ISA5), C4D60_Mb11t16940 (A0A4S8J4N4), C4D60_Mb11t07880 (A0A4S8J4Z7), C4D60_Mb07t27700 (A0A4S8JJR7), C4D60_Mb05t19440 (A0A4S8JXC7)
  a quinone + succinate = fumarate + a quinol [RHEA:40523]
